AMP biosynthesis via salvage pathway in Sphaerisporangium album

Class: Purine metabolism. Proteins placed by automatic annotation (unreviewed entries).

Sub-pathway: AMP from ADP
Step 1 of 1: adenylate kinase (EC 2.7.4.3). Genes: adk (DQ384_32715, A0A367F211)
  AMP + ATP = 2 ADP [RHEA:12973]

Sub-pathway: AMP from adenine
Step 1 of 1: adenine phosphoribosyltransferase (EC 2.4.2.7). Genes: apt (DQ384_29875, A0A367F742)
  AMP + diphosphate = 5-phospho-alpha-D-ribose 1-diphosphate + adenine [RHEA:16609]
